# Prupe.5G206400 targets

Organism: Prunus persica
Source: PlantRegMap
Method: promoter scan with the factor's binding motif, no further support

Genes with the motif in their promoter (418):
Prupe.1G011100, Prupe.1G021700, Prupe.1G024800, Prupe.1G027500, Prupe.1G031200, Prupe.1G036200, Prupe.1G048800, Prupe.1G061900, Prupe.1G074000, Prupe.1G081100, Prupe.1G082000, Prupe.1G082700, Prupe.1G090900, Prupe.1G093900, Prupe.1G095700, Prupe.1G095800, Prupe.1G103700, Prupe.1G105800, Prupe.1G112500, Prupe.1G119900, Prupe.1G120000, Prupe.1G130700, Prupe.1G131100, Prupe.1G132600, Prupe.1G145600,
Prupe.1G150800, Prupe.1G151200, Prupe.1G153900, Prupe.1G170300, Prupe.1G181100, Prupe.1G202200, Prupe.1G202900, Prupe.1G204300, Prupe.1G207000, Prupe.1G219000, Prupe.1G235300, Prupe.1G239600, Prupe.1G239700, Prupe.1G239900, Prupe.1G252400, Prupe.1G257500, Prupe.1G263200, Prupe.1G263800, Prupe.1G272000, Prupe.1G284300, Prupe.1G284400, Prupe.1G291000, Prupe.1G303600, Prupe.1G309800, Prupe.1G311100,
Prupe.1G311200, Prupe.1G313200, Prupe.1G317100, Prupe.1G317200, Prupe.1G319300, Prupe.1G332200, Prupe.1G362800, Prupe.1G369100, Prupe.1G370200, Prupe.1G379200, Prupe.1G393700, Prupe.1G409900, Prupe.1G416700, Prupe.1G417300, Prupe.1G417500, Prupe.1G418500, Prupe.1G419500, Prupe.1G422400, Prupe.1G430900, Prupe.1G434500, Prupe.1G434900, Prupe.1G440100, Prupe.1G440200, Prupe.1G446000, Prupe.1G446700,
Prupe.1G451200, Prupe.1G455100, Prupe.1G462300, Prupe.1G463100, Prupe.1G464500, Prupe.1G465700, Prupe.1G466200, Prupe.1G466500, Prupe.1G470400, Prupe.1G473500, Prupe.1G474600, Prupe.1G480100, Prupe.1G482600, Prupe.1G485700, Prupe.1G494300, Prupe.1G505900, Prupe.1G508400, Prupe.1G509900, Prupe.1G517200, Prupe.1G520200, Prupe.1G529300, Prupe.1G538600, Prupe.1G542800, Prupe.1G544300, Prupe.1G551200,
Prupe.1G554800, Prupe.1G558400, Prupe.1G560400, Prupe.1G576300, Prupe.1G584500, Prupe.2G020200, Prupe.2G020600, Prupe.2G024100, Prupe.2G024200, Prupe.2G027900, Prupe.2G030000, Prupe.2G074200, Prupe.2G076600, Prupe.2G080800, Prupe.2G081200, Prupe.2G091900, Prupe.2G106800, Prupe.2G107400, Prupe.2G112700, Prupe.2G128100, Prupe.2G133300, Prupe.2G135600, Prupe.2G151100, Prupe.2G157600, Prupe.2G160000,
Prupe.2G163700, Prupe.2G164000, Prupe.2G179800, Prupe.2G190400, Prupe.2G197100, Prupe.2G218900, Prupe.2G219000, Prupe.2G225400, Prupe.2G233000, Prupe.2G236700, Prupe.2G239200, Prupe.2G241300, Prupe.2G248300, Prupe.2G248400, Prupe.2G250500, Prupe.2G262900, Prupe.2G263000, Prupe.2G263100, Prupe.2G263200, Prupe.2G263700, Prupe.2G270200, Prupe.2G274700, Prupe.2G289600, Prupe.2G289700, Prupe.2G301800,
Prupe.2G304800, Prupe.2G311700, Prupe.2G319400, Prupe.2G324000, Prupe.3G004900, Prupe.3G005600, Prupe.3G008300, Prupe.3G035000, Prupe.3G035400, Prupe.3G049300, Prupe.3G072400, Prupe.3G074600, Prupe.3G074700, Prupe.3G078700, Prupe.3G104600, Prupe.3G116900, Prupe.3G118900, Prupe.3G120400, Prupe.3G123600, Prupe.3G130700, Prupe.3G131700, Prupe.3G154000, Prupe.3G154200, Prupe.3G167800, Prupe.3G183000,
Prupe.3G197200, Prupe.3G205000, Prupe.3G206300, Prupe.3G208500, Prupe.3G209800, Prupe.3G210000, Prupe.3G217500, Prupe.3G217700, Prupe.3G233700, Prupe.3G235100, Prupe.3G240300, Prupe.3G245800, Prupe.3G246400, Prupe.3G256500, Prupe.3G262000, Prupe.3G263000, Prupe.3G265400, Prupe.3G269100, Prupe.3G278400, Prupe.3G283300, Prupe.3G284300, Prupe.3G288900, Prupe.3G306600, Prupe.3G311000, Prupe.4G000400,
Prupe.4G002400, Prupe.4G003600, Prupe.4G029900, Prupe.4G033200, Prupe.4G035700, Prupe.4G038600, Prupe.4G046500, Prupe.4G048200, Prupe.4G069400, Prupe.4G069600, Prupe.4G071100, Prupe.4G076500, Prupe.4G085500, Prupe.4G085600, Prupe.4G091200, Prupe.4G099400, Prupe.4G100000, Prupe.4G105000, Prupe.4G105100, Prupe.4G122200, Prupe.4G165200, Prupe.4G170100, Prupe.4G171900, Prupe.4G172100, Prupe.4G178100,
Prupe.4G184300, Prupe.4G188200, Prupe.4G192000, Prupe.4G205100, Prupe.4G205800, Prupe.4G208100, Prupe.4G214600, Prupe.4G227800, Prupe.4G249900, Prupe.4G269000, Prupe.4G287100, Prupe.5G002800, Prupe.5G009400, Prupe.5G011200, Prupe.5G012200, Prupe.5G013600, Prupe.5G014100, Prupe.5G020800, Prupe.5G024500, Prupe.5G049100, Prupe.5G057900, Prupe.5G062200, Prupe.5G062400, Prupe.5G064500, Prupe.5G064600,
Prupe.5G069000, Prupe.5G070300, Prupe.5G070500, Prupe.5G096200, Prupe.5G102500, Prupe.5G104400, Prupe.5G107400, Prupe.5G108900, Prupe.5G109700, Prupe.5G112200, Prupe.5G137700, Prupe.5G147000, Prupe.5G157900, Prupe.5G166400, Prupe.5G176300, Prupe.5G181700, Prupe.5G184900, Prupe.5G193000, Prupe.5G195200, Prupe.5G195300, Prupe.5G204200, Prupe.5G211900, Prupe.5G221000, Prupe.5G226100, Prupe.5G230400,
Prupe.5G232000, Prupe.5G234500, Prupe.5G239400, Prupe.5G240300, Prupe.6G008800, Prupe.6G014200, Prupe.6G016700, Prupe.6G017200, Prupe.6G019900, Prupe.6G025700, Prupe.6G029900, Prupe.6G042600, Prupe.6G052800, Prupe.6G052900, Prupe.6G055300, Prupe.6G057100, Prupe.6G057500, Prupe.6G061200, Prupe.6G069500, Prupe.6G071200, Prupe.6G071900, Prupe.6G080700, Prupe.6G109100, Prupe.6G123100, Prupe.6G124700,
Prupe.6G126100, Prupe.6G135700, Prupe.6G143100, Prupe.6G144800, Prupe.6G149400, Prupe.6G154200, Prupe.6G154300, Prupe.6G154800, Prupe.6G178200, Prupe.6G187400, Prupe.6G190700, Prupe.6G191300, Prupe.6G203700, Prupe.6G205900, Prupe.6G207700, Prupe.6G217100, Prupe.6G226200, Prupe.6G253700, Prupe.6G254000, Prupe.6G261400, Prupe.6G261500, Prupe.6G274700, Prupe.6G277300, Prupe.6G279100, Prupe.6G279200,
Prupe.6G282000, Prupe.6G282100, Prupe.6G287200, Prupe.6G290600, Prupe.6G314800, Prupe.6G316200, Prupe.6G323400, Prupe.6G334600, Prupe.6G336600, Prupe.6G345600, Prupe.7G002500, Prupe.7G006800, Prupe.7G013400, Prupe.7G020600, Prupe.7G037000, Prupe.7G038900, Prupe.7G040900, Prupe.7G044300, Prupe.7G051600, Prupe.7G053900, Prupe.7G054700, Prupe.7G058000, Prupe.7G070200, Prupe.7G074200, Prupe.7G120400,
Prupe.7G130500, Prupe.7G147200, Prupe.7G148200, Prupe.7G159000, Prupe.7G160800, Prupe.7G170200, Prupe.7G170400, Prupe.7G197600, Prupe.7G198100, Prupe.7G198300, Prupe.7G201600, Prupe.7G252000, Prupe.7G264300, Prupe.7G264400, Prupe.7G270100, Prupe.8G001700, Prupe.8G016000, Prupe.8G022300, Prupe.8G042600, Prupe.8G043000, Prupe.8G045200, Prupe.8G046800, Prupe.8G047000, Prupe.8G056600, Prupe.8G058200,
Prupe.8G075100, Prupe.8G081900, Prupe.8G088900, Prupe.8G098800, Prupe.8G100000, Prupe.8G108800, Prupe.8G114100, Prupe.8G115700, Prupe.8G127100, Prupe.8G133700, Prupe.8G135800, Prupe.8G137500, Prupe.8G137800, Prupe.8G150700, Prupe.8G151100, Prupe.8G152500, Prupe.8G157500, Prupe.8G171500, Prupe.8G172300, Prupe.8G172400, Prupe.8G177200, Prupe.8G177700, Prupe.8G178200, Prupe.8G186300, Prupe.8G186900,
Prupe.8G188100, Prupe.8G189300, Prupe.8G189400, Prupe.8G190200, Prupe.8G196200, Prupe.8G202000, Prupe.8G224800, Prupe.8G228800, Prupe.8G236000, Prupe.8G242500, Prupe.8G245300, Prupe.8G245500, Prupe.8G247100, Prupe.8G260900, Prupe.I000900, Prupe.I004600, Prupe.I004900, Prupe.I005700
